Biotin biosynthesis in Nitrosococcus halophilus Nc 4

Class: Cofactor biosynthesis. Proteins placed by automatic annotation (unreviewed entries).

Sub-pathway: 7,8-diaminononanoate from 8-amino-7-oxononanoate (SAM route)
Step 1 of 1: adenosylmethionine--8-amino-7-oxononanoate transaminase (EC 2.6.1.62). Genes: bioA (Nhal_3353, D5C0R7)
  (8S)-8-amino-7-oxononanoate + S-adenosyl-L-methionine = S-adenosyl-4-methylsulfanyl-2-oxobutanoate + (7R,8S)-7,8-diammoniononanoate [RHEA:16861]

Sub-pathway: biotin from 7,8-diaminononanoate
Step 1 of 2: dethiobiotin synthase (EC 6.3.3.3). Genes: bioD (Nhal_0768, D5BXJ0)
  (7R,8S)-7,8-diammoniononanoate + CO2 + ATP = (4R,5S)-dethiobiotin + ADP + phosphate + 3 H(+) [RHEA:15805]
Step 2 of 2: biotin synthase (EC 2.8.1.6). Genes: bioB (Nhal_0764, D5BXI6)
  (4R,5S)-dethiobiotin + (sulfur carrier)-SH + 2 reduced [2Fe-2S]-[ferredoxin] + 2 S-adenosyl-L-methionine = (sulfur carrier)-H + biotin + 2 5'-deoxyadenosine + 2 L-methionine + 2 oxidized [2Fe-2S]-[ferredoxin] [RHEA:22060]

Not placed at a step:
Member: malonyl-[acyl-carrier protein] O-methyltransferase (EC 2.1.1.197). Genes: bioC (Nhal_0767, D5BXI9)
  malonyl-[ACP] + S-adenosyl-L-methionine = malonyl-[ACP] methyl ester + S-adenosyl-L-homocysteine [RHEA:17105]
Member: 8-amino-7-oxononanoate synthase (EC 2.3.1.47). Genes: bioF (Nhal_0765, D5BXI7)
  6-carboxyhexanoyl-[ACP] + L-alanine + H(+) = (8S)-8-amino-7-oxononanoate + holo-[ACP] + CO2 [RHEA:42288]
Member: pimeloyl-[acyl-carrier protein] methyl ester esterase (EC 3.1.1.85). Genes: bioH (Nhal_0766, D5BXI8)
  6-carboxyhexanoyl-[ACP] methyl ester + H2O = 6-carboxyhexanoyl-[ACP] + methanol + H(+) [RHEA:42700]
